Organism: Spirodela polyrhiza
Source: MapMan bin assignment (PLAZA 5.0)

Subunit alpha (1):
Spipo20G0015700

Subunit beta (2):
Spipo23G0034700 Spipo3G0052500

Subunit gamma (3):
Spipo2G0005000 Spipo18G0023400 Spipo24G0028900

MapMan bin: Protein translocation > endoplasmic reticulum > co-translational insertion system > Sec61 subcomplex
Identifier: 23.3.1.3
Parent bin: Protein translocation > endoplasmic reticulum > co-translational insertion system
Child terms with annotated genes: Protein translocation > endoplasmic reticulum > co-translational insertion system > Sec61 subcomplex > subunit alpha (1); Protein translocation > endoplasmic reticulum > co-translational insertion system > Sec61 subcomplex > subunit beta (2); Protein translocation > endoplasmic reticulum > co-translational insertion system > Sec61 subcomplex > subunit gamma (3)
